A KEGG organism pathway
Organism: Panicum virgatum (switchgrass) (Eukaryotes > Plants > Monocots > Grass family)
Projected from a reference pathway through KEGG orthologs, so not all of it need apply to this organism.

Reactions
* 1D-myo-Inositol 3-phosphate => myo-Inositol. 1D-myo-Inositol 3-phosphate + H2O <=> myo-Inositol + Orthophosphate (R01187, EC 3.1.3.25). Catalysed by inositol-phosphate phosphatase / L-galactose 1-phosphate phosphatase: 120650449, 120691757; inositol-phosphate phosphatase / L-galactose 1-phosphate phosphatase / histidinol-phosphatase: 120706421.
* myo-Inositol + CDP-diacylglycerol => 1-Phosphatidyl-D-myo-inositol. CDP-diacylglycerol + myo-Inositol <=> CMP + 1-Phosphatidyl-D-myo-inositol (R01802, EC 2.7.8.11). Catalysed by CDP-diacylglycerol--inositol 3-phosphatidyltransferase: 120671599, 120704177.
* 1-Phosphatidyl-D-myo-inositol => 1,2-Diacyl-sn-glycerol + Inositol 1-phosphate. 1-Phosphatidyl-D-myo-inositol + H2O <=> Inositol 1-phosphate + 1,2-Diacyl-sn-glycerol (R03332, EC 3.1.4.11). Catalysed by phosphatidylinositol phospholipase C, delta: 120643364, 120652729, 120662262, 120664134, 120685472, 120688099, 120696491, 120697329.
* Inositol 1-phosphate => myo-Inositol. Inositol 1-phosphate + H2O <=> myo-Inositol + Orthophosphate (R01185, EC 3.1.3.25). Catalysed by inositol-phosphate phosphatase / L-galactose 1-phosphate phosphatase: 120650449, 120691757; inositol-phosphate phosphatase / L-galactose 1-phosphate phosphatase / histidinol-phosphatase: 120706421.
* 1,2-Diacyl-sn-glycerol => Phosphatidate. ATP + 1,2-Diacyl-sn-glycerol <=> ADP + Phosphatidate (R02240, EC 2.7.1.107). Catalysed by diacylglycerol kinase (ATP): 120641899, 120644457, 120652027, 120657428, 120666567, 120666685, 120672473, 120674216, 120678337, 120682626, 120691478, 120696960, 120699880, 120708285, 120711580, 120711581, 120711584, 120711942.
* Phosphatidate => CDP-diacylglycerol. CTP + Phosphatidate <=> Diphosphate + CDP-diacylglycerol (R01799, EC 2.7.7.41). Catalysed by phosphatidate cytidylyltransferase: 120654529, 120660330, 120672556, 120675665, 120708106, 120708802.
* 1-Phosphatidyl-D-myo-inositol => 1-Phosphatidyl-1D-myo-inositol 4-phosphate. ATP + 1-Phosphatidyl-D-myo-inositol <=> ADP + 1-Phosphatidyl-1D-myo-inositol 4-phosphate (R03361, EC 2.7.1.67). Catalysed by phosphatidylinositol 4-kinase A: 120650012, 120688501; phosphatidylinositol 4-kinase B: 120644197, 120685917.
* 1-Phosphatidyl-1D-myo-inositol 4-phosphate => 1-Phosphatidyl-D-myo-inositol 4,5-bisphosphate. ATP + 1-Phosphatidyl-1D-myo-inositol 4-phosphate <=> ADP + 1-Phosphatidyl-D-myo-inositol 4,5-bisphosphate (R03469, EC 2.7.1.68). Catalysed by 1-phosphatidylinositol-4-phosphate 5-kinase: 120643531, 120650052, 120650070, 120650605, 120652312, 120652939, 120662075, 120667331, 120668957, 120686200, 120687588, 120687867, 120690371, 120690920, 120694744, 120696679, 120704600.
* 1-Phosphatidyl-D-myo-inositol 4,5-bisphosphate => D-myo-Inositol 1,4,5-trisphosphate + 1,2-Diacyl-sn-glycerol. 1-Phosphatidyl-D-myo-inositol 4,5-bisphosphate + H2O <=> D-myo-Inositol 1,4,5-trisphosphate + 1,2-Diacyl-sn-glycerol (R03435, EC 3.1.4.11). Catalysed by phosphatidylinositol phospholipase C, delta: 120643364, 120652729, 120662262, 120664134, 120685472, 120688099, 120696491, 120697329.
* 1D-myo-Inositol 1,4-bisphosphate => myo-Inositol 4-phosphate. 1D-myo-Inositol 1,3,4-trisphosphate + H2O <=> D-myo-Inositol 3,4-bisphosphate + Orthophosphate (R03427, EC 3.1.3.57). Catalysed by 3'(2'), 5'-bisphosphate nucleotidase / inositol polyphosphate 1-phosphatase: 120663760, 120696887, 120696890.
* myo-Inositol 4-phosphate => myo-Inositol. myo-Inositol 4-phosphate + H2O <=> myo-Inositol + Orthophosphate (R01186, EC 3.1.3.25). Catalysed by inositol-phosphate phosphatase / L-galactose 1-phosphate phosphatase: 120650449, 120691757; inositol-phosphate phosphatase / L-galactose 1-phosphate phosphatase / histidinol-phosphatase: 120706421.
* 1D-myo-Inositol 1,3,4-trisphosphate => D-myo-Inositol 3,4-bisphosphate. 1D-myo-Inositol 1,4-bisphosphate + H2O <=> myo-Inositol 4-phosphate + Orthophosphate (R03393, EC 3.1.3.57). Catalysed by 3'(2'), 5'-bisphosphate nucleotidase / inositol polyphosphate 1-phosphatase: 120663760, 120696887, 120696890.
* 1D-myo-Inositol 1,3,4-trisphosphate => 1D-myo-Inositol 1,3,4,6-tetrakisphosphate. ATP + 1D-myo-Inositol 1,3,4-trisphosphate <=> ADP + 1D-myo-Inositol 1,3,4,6-tetrakisphosphate (R03429, EC 2.7.1.159). Catalysed by inositol-1,3,4-trisphosphate 5/6-kinase / inositol-tetrakisphosphate 1-kinase: 120649911, 120651552, 120687250, 120687869, 120688517, 120689016, 120692366, 120701183.
* 1D-myo-Inositol 1,3,4,6-tetrakisphosphate => 1D-myo-Inositol 1,3,4,5,6-pentakisphosphate. ATP + 1D-myo-Inositol 1,3,4,6-tetrakisphosphate <=> ADP + 1D-myo-Inositol 1,3,4,5,6-pentakisphosphate (R03478, EC 2.7.1.140). Catalysed by inositol-polyphosphate multikinase: 120655889, 120703208.
* Phytic acid => 1-Diphosinositol pentakisphosphate. ATP + Phytic acid <=> ADP + 1-Diphosinositol pentakisphosphate (R05799, EC 2.7.4.24). Catalysed by inositol-hexakisphosphate/diphosphoinositol-pentakisphosphate 1-kinase: 120648303, 120675700, 120690163.
* 5-PP-InsP5 => 1D-myo-Inositol 1,5-bis(diphosphate) 2,3,4,6-tetrakisphosphate. ATP + 5-PP-InsP5 <=> ADP + 1D-myo-Inositol 1,5-bis(diphosphate) 2,3,4,6-tetrakisphosphate (R08964, EC 2.7.4.24). Catalysed by inositol-hexakisphosphate/diphosphoinositol-pentakisphosphate 1-kinase: 120648303, 120675700, 120690163.
* 1D-myo-Inositol 1,3,4,5-tetrakisphosphate => 1D-myo-Inositol 1,3,4,5,6-pentakisphosphate. ATP + 1D-myo-Inositol 1,3,4,5-tetrakisphosphate <=> ADP + 1D-myo-Inositol 1,3,4,5,6-pentakisphosphate (R10953, EC 2.7.1.151). Catalysed by inositol-polyphosphate multikinase: 120655889, 120703208.
* D-myo-Inositol 1,4,5-trisphosphate => 1D-myo-Inositol 1,4,5,6-tetrakisphosphate. ATP + D-myo-Inositol 1,4,5-trisphosphate <=> ADP + 1D-myo-Inositol 1,4,5,6-tetrakisphosphate (R05800, EC 2.7.1.151). Catalysed by inositol-polyphosphate multikinase: 120655889, 120703208.
* 1D-myo-Inositol 1,4,5,6-tetrakisphosphate => 1D-myo-Inositol 1,3,4,5,6-pentakisphosphate. ATP + 1D-myo-Inositol 1,4,5,6-tetrakisphosphate <=> ADP + 1D-myo-Inositol 1,3,4,5,6-pentakisphosphate (R05801, EC 2.7.1.151). Catalysed by inositol-polyphosphate multikinase: 120655889, 120703208.
* 1-Phosphatidyl-1D-myo-inositol 3-phosphate => 1-Phosphatidyl-D-myo-inositol. 1-Phosphatidyl-1D-myo-inositol 3-phosphate + H2O <=> 1-Phosphatidyl-D-myo-inositol + Orthophosphate (R03363, EC 3.1.3.67). Catalysed by phosphatidylinositol-3,4,5-trisphosphate 3-phosphatase and dual-specificity protein phosphatase PTEN: 120661413, 120688612.
* 1-Phosphatidyl-D-myo-inositol => 1-Phosphatidyl-1D-myo-inositol 3-phosphate. ATP + 1-Phosphatidyl-D-myo-inositol <=> ADP + 1-Phosphatidyl-1D-myo-inositol 3-phosphate (R03362, EC 2.7.1.137). Catalysed by phosphatidylinositol 3-kinase: 120678471, 120711890.
* 1-Phosphatidyl-1D-myo-inositol 3-phosphate => 1-Phosphatidyl-1D-myo-inositol 3,5-bisphosphate. ATP + 1-Phosphatidyl-1D-myo-inositol 3-phosphate <=> ADP + 1-Phosphatidyl-1D-myo-inositol 3,5-bisphosphate (R05802, EC 2.7.1.150). Catalysed by 1-phosphatidylinositol-3-phosphate 5-kinase: 120642218, 120660053, 120660618, 120669995, 120670447, 120671945, 120678886, 120679108, 120679547, 120679838, 120681777, 120703519, 120704670, 120711098, 120712397, 120712519.
* 1-Phosphatidyl-1D-myo-inositol 3,5-bisphosphate => 1-Phosphatidyl-1D-myo-inositol 5-phosphate. 1-Phosphatidyl-1D-myo-inositol 3,5-bisphosphate + H2O <=> 1-Phosphatidyl-1D-myo-inositol 5-phosphate + Orthophosphate (R10928, EC 3.1.3.95). Catalysed by myotubularin-related protein 1/2: 120677736, 120713821.
* Phosphatidylinositol-3,4,5-trisphosphate => 1-Phosphatidyl-D-myo-inositol 4,5-bisphosphate. Phosphatidylinositol-3,4,5-trisphosphate + H2O <=> 1-Phosphatidyl-D-myo-inositol 4,5-bisphosphate + Orthophosphate (R04513, EC 3.1.3.67). Catalysed by phosphatidylinositol-3,4,5-trisphosphate 3-phosphatase and dual-specificity protein phosphatase PTEN: 120661413, 120688612.
* 1-Phosphatidyl-1D-myo-inositol 4-phosphate => 1,2-Diacyl-sn-glycerol + 1D-myo-Inositol 1,4-bisphosphate. 1-Phosphatidyl-1D-myo-inositol 4-phosphate + H2O <=> 1D-myo-Inositol 1,4-bisphosphate + 1,2-Diacyl-sn-glycerol (R10952, EC 3.1.4.11). Catalysed by phosphatidylinositol phospholipase C, delta: 120643364, 120652729, 120662262, 120664134, 120685472, 120688099, 120696491, 120697329.
* 1-Phosphatidyl-1D-myo-inositol 4-phosphate => 1-Phosphatidyl-D-myo-inositol. 1-Phosphatidyl-1D-myo-inositol 4-phosphate + H2O <=> 1-Phosphatidyl-D-myo-inositol + Orthophosphate (R11680, EC 3.1.3.-). Catalysed by phosphatidylinositol 4-phosphatase: 120646234, 120646813, 120652725, 120656054, 120688577, 120693001, 120702224.
* 1-Phosphatidyl-D-myo-inositol => 1-Phosphatidyl-1D-myo-inositol 5-phosphate. ATP + 1-Phosphatidyl-D-myo-inositol <=> ADP + 1-Phosphatidyl-1D-myo-inositol 5-phosphate (R10951, EC 2.7.1.150). Catalysed by 1-phosphatidylinositol-3-phosphate 5-kinase: 120642218, 120660053, 120660618, 120669995, 120670447, 120671945, 120678886, 120679108, 120679547, 120679838, 120681777, 120703519, 120704670, 120711098, 120712397, 120712519.

Other genes on the map
* 120643481: neo-calmodulin-like [K02183]
* 120649805: calmodulin-like protein 4 isoform X1 [K02183]
* 120652559: calmodulin-1 [K02183]
* 120652590: calcium-binding protein CP1-like [K02183]
* 120663501: neo-calmodulin-like isoform X1 [K02183]
* 120665087: calmodulin-2 [K02183]
* 120665091: probable calcium-binding protein CML9 [K02183]
* 120670639: probable calcium-binding protein CML29 [K02183]
* 120672456: calmodulin-3-like isoform X1 [K02183]
* 120673091: calmodulin-1 [K02183]
* 120673775: calcium-dependent protein kinase 3-like [K02183]
* 120684775: calcium-dependent protein kinase 17-like [K02183]
* 120685096: probable calcium-binding protein CML46 [K02183]
* 120686521: neo-calmodulin-like isoform X1 [K02183]
* 120687271: calmodulin-3 [K02183]
* 120690146: calmodulin-like protein 4 [K02183]
* 120692704: calcium-binding protein CP1-like [K02183]
* 120694257: calcium-dependent protein kinase 21-like [K02183]
* 120694269: calcium-dependent protein kinase 21-like [K02183]
* 120698293: calmodulin-2 [K02183]
* 120698294: probable calcium-binding protein CML9 [K02183]
* 120704307: probable calcium-binding protein CML29 [K02183]
* 120706475: calmodulin-1 [K02183]
* 120708417: calmodulin-3-like [K02183]
* 120712285: calmodulin-like [K02183]

This pathway is Phosphatidylinositol signaling system - Panicum virgatum (switchgrass).
KEGG pathway pvir04070
Class: Environmental Information Processing > Signal transduction
